Starch biosynthesis in Triticum urartu

Class: Glycan biosynthesis. Proteins placed by automatic annotation (unreviewed entries).

Member: glucose-1-phosphate adenylyltransferase (EC 2.7.7.27). Genes: AGP-L (A9XG83)
  alpha-D-glucose 1-phosphate + ATP + H(+) = ADP-alpha-D-glucose + diphosphate [RHEA:12120]
Member: NDP-glucose--starch glucosyltransferase (EC 2.4.1.242). Genes: LOC125524718 (H6VQ93)
  an NDP-alpha-D-glucose + [(1->4)-alpha-D-glucosyl](n) = [(1->4)-alpha-D-glucosyl](n+1) + a ribonucleoside 5'-diphosphate + H(+) [RHEA:15873]
Member: starch synthase (EC 2.4.1.21). Genes: SSIIa-A (A0A0U5KI86)
  [(1->4)-alpha-D-glucosyl](n) + ADP-alpha-D-glucose = [(1->4)-alpha-D-glucosyl](n+1) + ADP + H(+) [RHEA:18189]
Other members. Genes: WX-TuA (Q8S542)
